Valine, leucine and isoleucine degradation - Indolivaga capnocytophagoides SMU001
KEGG pathway icn00280
Organism: Indolivaga capnocytophagoides SMU001
Derived from the reference map by orthology, which does not show that the pathway is active here.
Only part of this genome's gene assignments is listed here.
Class: Metabolism > Amino acid metabolism

[Reactions]
* (R)-Methylmalonyl-CoA <=> Succinyl-CoA (R00833, EC 5.4.99.2). Catalysed by methylmalonyl-CoA mutase: scpA (DCPSUM001_07120).
